Organism: Trochodendron aralioides
Source: MapMan bin assignment (PLAZA 5.0)

Genes assigned to this bin (3):
- TAR365G0532
- TAR362G0657
- TAR629G1329

MapMan bin: Protein biosynthesis > aminoacyl-tRNA synthetase activities > serine-tRNA ligase
Identifier: 17.2.18
Parent bin: Protein biosynthesis > aminoacyl-tRNA synthetase activities
